# Porphyrin metabolism - Tenacibaculum singaporense
KEGG pathway tsig00860
Organism: Tenacibaculum singaporense (Prokaryotes > Bacteria > Bacteroidota > Tenacibaculum)
Derived from the reference map by orthology, which does not show that the pathway is active here.
Class: Metabolism > Metabolism of cofactors and vitamins

Porphyrins are a group of chemical compounds with the backbone ring structure consisting of four linked pyrrole units. Metal complexes of porphyrins, as well as those of corrinoids with the one-carbon shorter ring structure, play important biological roles. They include iron-containing heme, magnesium-containing chlorophyll, nickel-containing coenzyme F430 and cobalt-containing cobamide (such as vitamin B12 coenzyme) as shown in this map.

## Heme biosynthesis, plants and bacteria, glutamate => heme (module M00121, complete in this genome)
(1) L-Glutamate => L-Glutamyl-tRNA(Glu). tRNA(Glu) + L-Glutamate + ATP <=> L-Glutamyl-tRNA(Glu) + Diphosphate + AMP (R05578, EC 6.1.1.17). Catalysed by glutamyl-tRNA synthetase: D6T69_02560.
(2) L-Glutamyl-tRNA(Glu) => (S)-4-Amino-5-oxopentanoate. L-Glutamyl-tRNA(Glu) + NADPH + H+ <=> (S)-4-Amino-5-oxopentanoate + tRNA(Glu) + NADP+ (R04109, EC 1.2.1.70). Catalysed by glutamyl-tRNA reductase: hemA (D6T69_07405).
(3) (S)-4-Amino-5-oxopentanoate => 5-Aminolevulinate. 5-Aminolevulinate <=> (S)-4-Amino-5-oxopentanoate (R02272, EC 5.4.3.8). Catalysed by glutamate-1-semialdehyde 2,1-aminomutase: hemL (D6T69_07425).
(4) 5-Aminolevulinate => Porphobilinogen. 2 5-Aminolevulinate <=> Porphobilinogen + 2 H2O (R00036, EC 4.2.1.24). Catalysed by porphobilinogen synthase: hemB (D6T69_07415).
(5) Porphobilinogen => Hydroxymethylbilane. 4 Porphobilinogen + H2O <=> Hydroxymethylbilane + 4 Ammonia (R00084, EC 2.5.1.61). Catalysed by hydroxymethylbilane synthase: D6T69_07410.
(6) Hydroxymethylbilane => Uroporphyrinogen III. Hydroxymethylbilane <=> Uroporphyrinogen III + H2O (R03165, EC 4.2.1.75). Catalysed by uroporphyrinogen-III synthase: D6T69_01540.
(7) Uroporphyrinogen III => Coproporphyrinogen III. Uroporphyrinogen III <=> Coproporphyrinogen III + 4 CO2 (R03197, EC 4.1.1.37). Catalysed by uroporphyrinogen decarboxylase: hemE (D6T69_07430).
(8) Coproporphyrinogen III => Protoporphyrinogen IX. Coproporphyrinogen III + Oxygen <=> Protoporphyrinogen IX + 2 CO2 + 2 H2O (R03220, EC 1.3.3.3). Catalysed by coproporphyrinogen III oxidase: D6T69_07445. Alternatively: Coproporphyrinogen III + 2 S-Adenosyl-L-methionine <=> Protoporphyrinogen IX + 2 CO2 + 2 L-Methionine + 2 5'-Deoxyadenosine (R06895, EC 1.3.98.3). Catalysed by oxygen-independent coproporphyrinogen III oxidase: hemN (D6T69_06490).
(9) Protoporphyrinogen IX => Protoporphyrin. Protoporphyrinogen IX + 3 Acceptor <=> Protoporphyrin + 3 Reduced acceptor (R12605, EC 1.3.99.-). Catalysed by protoporphyrinogen IX oxidase: D6T69_07385.
(10) Protoporphyrin => Heme. Protoporphyrin + Fe2+ <=> Heme + 2 H+ (R00310, EC 4.98.1.1). Catalysed by protoporphyrin/coproporphyrin ferrochelatase: D6T69_07390.

## Cobalamin biosynthesis, cobyrinate a,c-diamide => cobalamin (module M00122, partly present)
(1) Cob(II)yrinate a,c diamide => Adenosyl cobyrinate a,c diamide. 2 ATP + 2 Cob(II)yrinate a,c diamide + [Reduced NADPH---hemoprotein reductase] <=> 2 Triphosphate + 2 Adenosyl cobyrinate a,c diamide + [Oxidized NADPH---hemoprotein reductase] (R12184, EC 2.5.1.17). Catalysed by cob(I)alamin adenosyltransferase: D6T69_12090.
(2) Adenosyl cobyrinate a,c diamide => Adenosyl cobyrinate hexaamide. Reaction R05225. No gene is listed for this step.
(3) Adenosyl cobyrinate hexaamide => Adenosyl cobinamide. Reaction R07302. No gene is listed for this step.
(4) Adenosyl cobinamide => Adenosyl cobinamide phosphate. Adenosyl cobinamide + ATP <=> Adenosyl cobinamide phosphate + ADP (R05221, EC 2.7.1.156). Catalysed by adenosylcobinamide kinase / adenosylcobinamide-phosphate guanylyltransferase: D6T69_09285. Alternatively: Adenosyl cobinamide + GTP <=> Adenosyl cobinamide phosphate + GDP (R06558, EC 2.7.1.156). Catalysed by adenosylcobinamide kinase / adenosylcobinamide-phosphate guanylyltransferase: D6T69_09285.
(5) Adenosyl cobinamide phosphate => Adenosine-GDP-cobinamide. Adenosyl cobinamide phosphate + GTP <=> Adenosine-GDP-cobinamide + Diphosphate (R05222, EC 2.7.7.62). Catalysed by adenosylcobinamide kinase / adenosylcobinamide-phosphate guanylyltransferase: D6T69_09285.
(6) New starting compound: Dimethylbenzimidazole => N1-(5-Phospho-alpha-D-ribosyl)-5,6-dimethylbenzimidazole. Nicotinate D-ribonucleotide + Dimethylbenzimidazole <=> Nicotinate + N1-(5-Phospho-alpha-D-ribosyl)-5,6-dimethylbenzimidazole + H+ (R04148, EC 2.4.2.21). Catalysed by nicotinate-nucleotide--dimethylbenzimidazole phosphoribosyltransferase: cobT (D6T69_09280).
(7) N1-(5-Phospho-alpha-D-ribosyl)-5,6-dimethylbenzimidazole => alpha-Ribazole. N1-(5-Phospho-alpha-D-ribosyl)-5,6-dimethylbenzimidazole + H2O <=> alpha-Ribazole + Orthophosphate (R04594, EC 3.1.3.73). Catalysed by alpha-ribazole phosphatase: cobC (D6T69_09270).
(8) Adenosine-GDP-cobinamide + alpha-Ribazole => Cobamide coenzyme. Cobamide coenzyme + GMP <=> Adenosine-GDP-cobinamide + alpha-Ribazole (R05223, EC 2.7.8.26). Catalysed by adenosylcobinamide-GDP ribazoletransferase: D6T69_09275.

## Siroheme biosynthesis, glutamyl-tRNA => siroheme (module M00846, partly present)
(1) L-Glutamyl-tRNA(Glu) => (S)-4-Amino-5-oxopentanoate. Reaction R04109 (hemA), as in step 2 of module M00121.
(2) (S)-4-Amino-5-oxopentanoate => 5-Aminolevulinate. Reaction R02272 (hemL), as in step 3 of module M00121.
(3) 5-Aminolevulinate => Porphobilinogen. Reaction R00036 (hemB), as in step 4 of module M00121.
(4) Porphobilinogen => Hydroxymethylbilane. Reaction R00084 (D6T69_07410), as in step 5 of module M00121.
(5) Hydroxymethylbilane => Uroporphyrinogen III. Reaction R03165 (D6T69_01540), as in step 6 of module M00121.
(6) Uroporphyrinogen III => Precorrin 2. 2 S-Adenosyl-L-methionine + Uroporphyrinogen III <=> 2 S-Adenosyl-L-homocysteine + Precorrin 2 (R03194, EC 2.1.1.107). Catalysed by uroporphyrin-III C-methyltransferase: cobA (D6T69_08825).
(7) Precorrin 2 => Sirohydrochlorin. Precorrin 2 + NAD+ <=> Sirohydrochlorin + NADH + H+ (R03947, EC 1.3.1.76). Catalysed by precorrin-2 dehydrogenase: D6T69_08830.
(8) Sirohydrochlorin => Siroheme. Reaction R02864. No gene is listed for this step.

## Further reactions
Coproporphyrin III => Fe-coproporphyrin III. Fe-coproporphyrin III + 2 H+ <=> Coproporphyrin III + Fe2+ (R11329, EC 4.99.1.9). Catalysed by protoporphyrin/coproporphyrin ferrochelatase: D6T69_07390.
Cob(I)yrinate a,c diamide => Adenosyl cobyrinate a,c diamide. Cob(I)yrinate a,c diamide + ATP <=> Adenosyl cobyrinate a,c diamide + Triphosphate (R05220, EC 2.5.1.17). Catalysed by cob(I)alamin adenosyltransferase: D6T69_12090.
Uroporphyrinogen I => Coproporphyrinogen I. Uroporphyrinogen I <=> Coproporphyrinogen I + 4 CO2 (R04972, EC 4.1.1.37). Catalysed by uroporphyrinogen decarboxylase: hemE.
Heme => Heme O. Heme + H2O + trans,trans-Farnesyl diphosphate <=> Heme O + Diphosphate (R07411, EC 2.5.1.141). Catalysed by heme o synthase: cyoE (D6T69_03725).
Heme O => Heme A. Heme O + H2O + 2 Acceptor <=> Heme A + 2 Reduced acceptor (R07412, EC 1.17.99.9). Catalysed by heme a synthase: D6T69_02060.
Cob(I)alamin => Cobamide coenzyme. ATP + Cob(I)alamin <=> Triphosphate + Cobamide coenzyme (R01492, EC 2.5.1.17). Catalysed by cob(I)alamin adenosyltransferase: D6T69_12090.
Cobinamide => Adenosyl cobinamide. ATP + Cobinamide <=> Triphosphate + Adenosyl cobinamide (R07268, EC 2.5.1.17). Catalysed by cob(I)alamin adenosyltransferase: D6T69_12090.

## Modules complete in this genome
Heme biosynthesis, plants and bacteria, glutamate => heme (M00121)
